Organism: Notodromas monacha. Proteins placed by automatic annotation (unreviewed entries).

Sub-pathway: L-glutamate from L-proline
Step 2 of 2: L-glutamate gamma-semialdehyde dehydrogenase (EC 1.2.1.88). Genes: NMOB1V02_LOCUS6362 (A0A7R9GF69)
  L-glutamate 5-semialdehyde + NAD(+) + H2O = L-glutamate + NADH + 2 H(+) [RHEA:30235]

Pathway: L-proline degradation into L-glutamate (amino-acid degradation) in Notodromas monacha.
